4-aminobutanoate degradation in Yamadazyma tenuis ATCC 10573

Class: Amino-acid degradation. Proteins placed by automatic annotation (unreviewed entries).

Member: succinate-semialdehyde dehydrogenase (NAD(+)) (EC 1.2.1.24); succinate-semialdehyde dehydrogenase [NAD(P)(+)] (EC 1.2.1.16); succinate-semialdehyde dehydrogenase (NADP(+)) (EC 1.2.1.79). Genes: CANTEDRAFT_112945 (G3AZF6), CANTEDRAFT_116524 (G3BE71)
  succinate semialdehyde + NAD(+) + H2O = succinate + NADH + 2 H(+) [RHEA:13217]
  succinate semialdehyde + NADP(+) + H2O = succinate + NADPH + 2 H(+) [RHEA:13213]
